Akap13
Organism: Rattus norvegicus (translated from human by orthology)
Evidence: text mining, prediction, high-throughput screens or automatic expansion of pathway diagrams; not curated as such by hand
Identifier: F1M3G7
Protein name: A-kinase anchor protein 13

Text-mined or predicted regulation:
Egf acts on Akap13 [BEL-Large-Corpus; PMID 17081983]
E2f4 regulates transcription of Akap13 [HTRIdb, PAZAR, DoRothEA confidence D; PMID 17531812]
Transcription factors without a cited paper, each regulates transcription of Akap13: A0A0G2JXN7, A0A8I5ZY95, A0A8I6ADX8, A0A8I6AKC1, A6HB98, A6HC66, A6HIJ2, A6HJ62, A6IHU9, A6JL60, A6K2T4, A6K7B1, Atf2, Batf, Bcl11a, Bcl6, Bhlhe40, Cebpb, Creb1, Crem, Ebf1, Elf3, Erg, Etv6, Fli1, Fosl2, Foxm1, Gata1, Gata6, Gtf2b, Klf6, Kmt2a, Maf, Mef2a, Mef2c, Meis1, Nfatc1, Nfe2, Nfic, Nfkb1, Nfkb2, Nr3c1, Onecut1, Pax5, Prox1, Rara, Rbpj, Rela, Relb, Runx2, Runx3, Satb1, Smad4, Sp1, Tcf12, Tcf3, Tcf7, Terf1, Terf2, Yy1 [ReMap, DoRothEA confidence D]; A0A8I5ZMQ8, Egr1, Gata3, Mitf, Prdm14, Tfap2c [PAZAR, DoRothEA confidence D]; A6HID6, Foxp1, Mafb, Nr4a1 [HOCOMOCO, ReMap, DoRothEA confidence C]; Atf3 [JASPAR, ReMap, DoRothEA confidence C]; Cdx2 [HOCOMOCO, JASPAR, ReMap, DoRothEA confidence C]; Ets1 [ARACNe-GTEx, PAZAR, DoRothEA confidence D]; Fos [HOCOMOCO, PAZAR, DoRothEA confidence C]; Foxa1, Gata2, Hnf4a, Runx1, Spi1, Tal1 [PAZAR, ReMap, DoRothEA confidence B]; Foxo1, Stat5b [ARACNe-GTEx, ReMap, DoRothEA confidence C]
Phosphorylation at Ser1520 by Egf [BEL-Large-Corpus; PMID 17081983]
Phosphorylation at Ser1561 by Egf [BEL-Large-Corpus; PMID 17081983]
Phosphorylation at Ser1583 by Egf [BEL-Large-Corpus; PMID 17081983]